Organism: Pseudoduganella rivuli. Proteins placed by automatic annotation (unreviewed entries).

Sub-pathway: (S)-malate from isocitrate
Step 2 of 2: malate synthase (EC 2.3.3.9). Genes: GJ700_23405 (A0A7X2IRW8)
  glyoxylate + acetyl-CoA + H2O = (S)-malate + CoA + H(+) [RHEA:18181]

Pathway: glyoxylate cycle (carbohydrate metabolism) in Pseudoduganella rivuli.
